MapMan bin: Coenzyme metabolism > prenylquinone biosynthesis > 4-hydroxybenzoate biosynthesis
Species: Helianthus annuus
Database: MapMan bin assignment (PLAZA 5.0)
Identifier: 7.8.1
Parent bin: Coenzyme metabolism > prenylquinone biosynthesis
Child terms with annotated genes: Coenzyme metabolism > prenylquinone biosynthesis > 4-hydroxybenzoate biosynthesis > p-coumarate:CoA ligase (4CL) (3)

Coenzyme metabolism > prenylquinone biosynthesis > 4-hydroxybenzoate biosynthesis > p-coumarate:CoA ligase (4CL) (3):
HanXRQChr05g0157551, HanXRQChr14g0462971, HanXRQChr09g0274301
